Organism: Phaeodactylum tricornutum. Proteins placed by automatic annotation (unreviewed entries).

Other members. Genes: Q8SA61

Pathway: L-tryptophan biosynthesis (amino-acid biosynthesis) in Phaeodactylum tricornutum.
